# GnRH signaling pathway - Lonchura striata (white-rumped munia)
KEGG pathway lsr04912
Organism: Lonchura striata (white-rumped munia) (Eukaryotes > Animals > Birds > Passeriformes)
The steps and any description are KEGG's general ones. This genome's genes are matched to them by orthology.
Class: Organismal Systems > Endocrine system

Gonadotropin-releasing hormone (GnRH) secretion from the hypothalamus acts upon its receptor in the anterior pituitary to regulate the production and release of the gonadotropins, LH and FSH. The GnRHR is coupled to Gq/11 proteins to activate phospholipase C which transmits its signal to diacylglycerol (DAG) and inositol 1,4,5-trisphosphate (IP3). DAG activates the intracellular protein kinase C (PKC) pathway and IP3 stimulates release of intracellular calcium. In addition to the classical Gq/11, coupling of Gs is occasionally observed in a cell-specific fashion. Signaling downstream of protein kinase C (PKC) leads to transactivation of the epidermal growth factor (EGF) receptor and activation of mitogen-activated protein kinases (MAPKs), including extracellular-signal-regulated kinase (ERK), Jun N-terminal kinase (JNK) and p38 MAPK. Active MAPKs translocate to the nucleus, resulting in activation of transcription factors and rapid induction of early genes.

Interactions and regulation (reference wiring, genes placed by orthology):
- Key: -> activation, -| inhibition, => induced expression, =| repressed expression, --- binding, -+- dissociation, ..> indirect effect, -/- lost interaction, ... state change.
- GNRH1/116183544 [GNRH] -> 110476685 [GNRHR]/110482996 [GNRHR]
- 110476685 [GNRHR]/110482996 [GNRHR] -> GNAS; GNA11/110470681 [GNAQ]
- GNAS -> ADCY1 group (ADCY1, ADCY2, ADCY5, ADCY6, ADCY7, ADCY8, ADCY9)
- ADCY1 group is linked to PRKACB via 3',5'-Cyclic AMP
- PRKACB -> ATF4 (phosphorylation)
- GNA11/110470681 [GNAQ] -> PLCB4/PLCB1/PLCB2
- PLCB4/PLCB1/PLCB2 is linked to ITPR1/ITPR2/ITPR3 via D-myo-Inositol 1,4,5-trisphosphate
- PLCB4/PLCB1/PLCB2 is linked to PRKCA/PRKCB/PRKCD via Diacylglycerol
- ITPR1/ITPR2/ITPR3 is linked to CALM1 group (CALM1, CALML4, CALM2, 110470958 [CALM]) via Calcium cation
- CALM1 group -> CAMK2D group (CAMK2D, CAMK2B, CAMK2G, CAMK2A)
- PRKCA/PRKCB/PRKCD ..> MAP3K1 group (MAP3K1, MAP3K2, MAP3K3, MAP3K4, 110484542 [MAP3K3]); PLA2G4A group (PLA2G4A, PLA2G4B, 110472153 [PLA2G4], 110472154 [PLA2G4], 110472155 [PLA2G4], 110472156 [PLA2G4], 110472157 [PLA2G4], 110472158 [PLA2G4], 110472159 [PLA2G4], 110472160 [PLA2G4]); PLD1; SRC; PTK2B
- PRKCA/PRKCB/PRKCD -> RAF1 (phosphorylation)
- MAP3K1 group -> MAP2K3/MAP2K6 (phosphorylation)
- MAP2K3/MAP2K6 -> MAPK13 group (MAPK13, MAPK14, MAPK11, MAPK12) (phosphorylation)
- SRC ..> CDC42
- SRC -> EGFR (phosphorylation)
- SRC -> HRAS/KRAS/NRAS (indirect effect)
- CDC42 ..> MAP3K1
- MAP3K1 -> MAP2K4/MAP2K7/110477020 [MAP2K4] (phosphorylation)
- MAP2K4/MAP2K7/110477020 [MAP2K4] -> MAPK8/MAPK10/MAPK9 (phosphorylation)
- MAPK8/MAPK10/MAPK9 -> JUN (phosphorylation)
- EGFR -> GRB2
- GRB2 -> SOS2/SOS1
- SOS2/SOS1 -> HRAS/KRAS/NRAS
- HRAS/KRAS/NRAS -> RAF1
- RAF1 -> MAP2K1/MAP2K2 (phosphorylation)
- MAP2K1/MAP2K2 -> MAPK1 (phosphorylation)
- MAPK1 -> EGR1 (phosphorylation)
- MMP2 -> HBEGF
- HBEGF -> EGFR

Genes:
- GNRH1 (110480407): progonadoliberin-1 [K05252]
- 116183544: progonadoliberin-2 [K05252]
- 110476685: gonadotropin-releasing hormone II receptor [K04280]
- 110482996: gonadotropin-releasing hormone II receptor [K04280]
- GNAS (110483601): guanine nucleotide-binding protein G(s) subunit alpha isoform X1 [K04632]
- ADCY1 (110477391): adenylate cyclase type 1 [K08041; EC 4.6.1.1]
- ADCY2 (110479527): adenylate cyclase type 2 [K08042; EC 4.6.1.1]
- ADCY5 (110468293): adenylate cyclase type 5 [K08045; EC 4.6.1.1]
- ADCY6 (110480398): adenylate cyclase type 6 [K08046; EC 4.6.1.1]
- ADCY7 (110473537): adenylate cyclase type 7 [K08047; EC 4.6.1.1]
- ADCY8 (110476995): adenylate cyclase type 8 isoform X1 [K08048; EC 4.6.1.1]
- ADCY9 (110476108): adenylate cyclase type 9 isoform X1 [K08049; EC 4.6.1.1]
- PRKACB (110468859): cAMP-dependent protein kinase catalytic subunit beta isoform X1 [K04345; EC 2.7.11.11]
- ATF4 (110483790): cyclic AMP-dependent transcription factor ATF-4 [K04374]
- 110470681: guanine nucleotide-binding protein G(q) subunit alpha [K04634]
- GNA11 (110475762): guanine nucleotide-binding protein subunit alpha-11 [K04635]
- PLCB4 (110475845): 1-phosphatidylinositol 4,5-bisphosphate phosphodiesterase beta-4 isoform X1 [K05858; EC 3.1.4.11]
- PLCB1 (110475847): 1-phosphatidylinositol 4,5-bisphosphate phosphodiesterase beta-1 isoform X1 [K05858; EC 3.1.4.11]
- PLCB2 (110484995): 1-phosphatidylinositol 4,5-bisphosphate phosphodiesterase beta-2 [K05858; EC 3.1.4.11]
- ITPR1 (110469846): inositol 1,4,5-trisphosphate-gated calcium channel ITPR1 isoform X1 [K04958]
- ITPR2 (110474888): inositol 1,4,5-trisphosphate-gated calcium channel ITPR2 isoform X1 [K04959]
- ITPR3 (110477170): inositol 1,4,5-trisphosphate-gated calcium channel ITPR3 [K04960]
- 110470958: calmodulin, striated muscle [K02183]
- CALM1 (110471359): calmodulin-1 isoform X1 [K02183]
- CALML4 (110480142): calmodulin-like protein 4 [K02183]
- CALM2 (110482822): calmodulin-2 [K02183]
- CAMK2D (110471178): calcium/calmodulin-dependent protein kinase type II subunit delta isoform X1 [K04515; EC 2.7.11.17]
- CAMK2B (110478273): calcium/calmodulin-dependent protein kinase type II subunit beta [K04515; EC 2.7.11.17]
- CAMK2G (110480733): calcium/calmodulin-dependent protein kinase type II subunit gamma isoform X2 [K04515; EC 2.7.11.17]
- CAMK2A (110482768): calcium/calmodulin-dependent protein kinase type II subunit alpha [K04515; EC 2.7.11.17]
- PRKCA (110474104): protein kinase C alpha type isoform X1 [K02677; EC 2.7.11.13]
- PRKCB (110479547): protein kinase C beta type isoform X1 [K19662; EC 2.7.11.13]
- PRKCD (110469913): protein kinase C delta type isoform X1 [K06068; EC 2.7.11.13]
- CACNA1C (110472925): voltage-dependent L-type calcium channel subunit alpha-1C isoform X1 [K04850]
- CACNA1D (110471933): voltage-dependent L-type calcium channel subunit alpha-1D isoform X1 [K04851]
- CACNA1F (110482322): voltage-dependent L-type calcium channel subunit alpha-1F [K04853]
- CACNA1S (110469152): voltage-dependent L-type calcium channel subunit alpha-1S [K04857]
- MAP3K1 (110472556): mitogen-activated protein kinase kinase kinase 1 isoform X1 [K04416; EC 2.7.11.25]
- MAP3K2 (110468326): mitogen-activated protein kinase kinase kinase 2 isoform X1 [K04420; EC 2.7.11.25]
- MAP3K3 (110474827): mitogen-activated protein kinase kinase kinase 3 [K04421; EC 2.7.11.25]
- 110484542: mitogen-activated protein kinase kinase kinase 3 [K04421; EC 2.7.11.25]
- MAP3K4 (110477918): mitogen-activated protein kinase kinase kinase 4 [K04428; EC 2.7.11.25]
- MAP2K3 (110481212): dual specificity mitogen-activated protein kinase kinase 3 isoform X1 [K04432; EC 2.7.12.2]
- MAP2K6 (110473926): dual specificity mitogen-activated protein kinase kinase 6 [K04433; EC 2.7.12.2]
- MAPK13 (110473464): mitogen-activated protein kinase 13 [K04441; EC 2.7.11.24]
- MAPK14 (110473465): mitogen-activated protein kinase 14 isoform X1 [K04441; EC 2.7.11.24]
- MAPK11 (110484504): mitogen-activated protein kinase 11 [K04441; EC 2.7.11.24]
- MAPK12 (110484512): mitogen-activated protein kinase 12 isoform X1 [K04441; EC 2.7.11.24]
- PLA2G4A (110467822): cytosolic phospholipase A2 [K16342; EC 3.1.1.4]
- PLA2G4B (110472112): cytosolic phospholipase A2 beta [K16342; EC 3.1.1.4]
- 110472153: cytosolic phospholipase A2 epsilon [K16342; EC 3.1.1.4]
- 110472154: cytosolic phospholipase A2 epsilon-like [K16342; EC 3.1.1.4]
- 110472155: cytosolic phospholipase A2 epsilon-like [K16342; EC 3.1.1.4]
- 110472156: cytosolic phospholipase A2 epsilon [K16342; EC 3.1.1.4]
- 110472157: cytosolic phospholipase A2 epsilon [K16342; EC 3.1.1.4]
- 110472158: cytosolic phospholipase A2 epsilon [K16342; EC 3.1.1.4]
- 110472159: cytosolic phospholipase A2 epsilon [K16342; EC 3.1.1.4]
- 110472160: cytosolic phospholipase A2 zeta [K16342; EC 3.1.1.4]
- PLD1 (110480373): phospholipase D1 isoform X1 [K01115; EC 3.1.4.4]
- SRC (110469279): proto-oncogene tyrosine-protein kinase Src [K05704; EC 2.7.10.2]
- CDC42 (110472241): cell division control protein 42 homolog isoform X1 [K04393]
- MAP2K4 (110474922): dual specificity mitogen-activated protein kinase kinase 4 isoform X1 [K04430; EC 2.7.12.2]
- 110477020: dual specificity mitogen-activated protein kinase kinase 4 [K04430; EC 2.7.12.2]
- MAP2K7 (110480664): dual specificity mitogen-activated protein kinase kinase 7 [K04431; EC 2.7.12.2]
- MAPK8 (110475182): mitogen-activated protein kinase 8 isoform X1 [K04440; EC 2.7.11.24]
- MAPK10 (110480954): mitogen-activated protein kinase 10 isoform X1 [K04440; EC 2.7.11.24]
- MAPK9 (110482776): mitogen-activated protein kinase 9 isoform X1 [K04440; EC 2.7.11.24]
- JUN (110476957): transcription factor Jun [K04448]
- CGA (110479175): glycoprotein hormones alpha chain [K08522]
- FSHB (110473830): follitropin subunit beta [K05250]
- PTK2B (110477410): protein-tyrosine kinase 2-beta [K05871; EC 2.7.10.2]
- MMP2 (110484414): 72 kDa type IV collagenase [K01398; EC 3.4.24.24]
- HBEGF (110471343): proheparin-binding EGF-like growth factor [K08523]
- EGFR (110471171): epidermal growth factor receptor isoform X1 [K04361; EC 2.7.10.1]
- GRB2 (110484064): growth factor receptor-bound protein 2 [K04364]
- SOS2 (110473496): son of sevenless homolog 2 [K03099]
- SOS1 (110474839): son of sevenless homolog 1 isoform X1 [K03099]
- HRAS (110484448): GTPase HRas [K02833]
- KRAS (110474885): GTPase KRas isoform X1 [K07827]
- NRAS (110473049): GTPase NRas [K07828]
- RAF1 (110470647): RAF proto-oncogene serine/threonine-protein kinase isoform X1 [K04366; EC 2.7.11.1]
- MAP2K1 (110482957): dual specificity mitogen-activated protein kinase kinase 1 [K04368; EC 2.7.12.2]
- MAP2K2 (110478470): dual specificity mitogen-activated protein kinase kinase 2 [K04369; EC 2.7.12.2]
- MAPK1 (110481332): mitogen-activated protein kinase 1 [K04371; EC 2.7.11.24]
- EGR1 (110477354): early growth response protein 1 [K09203]
